Organism: Triticum aestivum

Inferred computationally, by protein orthology, from the curated rice pathway; names of forms and residue numbers follow that pathway's proteins.

Steps (the source gives no order; links and order are inferred where one step's product is used by another):

1. Expression of ELF3
Outputs: Homologues of ELF3
Takes place in: nucleoplasm
Where:
  Homologues of ELF3 = any of LOC100127071, LOC123071043, LOC123183422
Leads to: step 7, step 2

2. Expression of PRR95
Outputs: Homologues of PRR95
Takes place in: nucleoplasm
Inhibited by: Homologues of ELF3
Where:
  Homologues of PRR95 = any of LOC123112819, LOC123104544, LOC123122302
Leads to: step 3

3. Expression of CCA1
Outputs: Homologues of CCA1
Takes place in: nucleoplasm
Positive regulators: CK2 alpha:CK2 beta | PIF3:PHYA
Inhibited by: Homologues of PRR59 | Homologues of PRR95 | Homologues of PRR37 | Homologues of CHE
Where:
  Homologues of CCA1 = any of LOC123167076, LOC123147271, LOC100682474
  CK2 alpha:CK2 beta = complex of Homologues of CK2 beta, Homologues of CK2 alpha
  Homologues of CK2 beta = any of LOC123181651
  Homologues of CK2 alpha = any of LOC123113415, LOC123122932, LOC123105124
  Homologues of PRR59 = any of LOC123096439, LOC123091474
  Homologues of PRR37 = any of LOC123043495, LOC123187309, LOC123051362
  Homologues of CHE = any of TraesCS6D02G397000, TraesCS6A02G412800, TraesCS6B02G462100
  PIF3:PHYA = complex of Ghost homologue of PIF3, Homologues of PfrA
  Homologues of PfrA = any of TraesCS4B02G052000, TraesCS4A02G262900, TraesCS4D02G052200
Leads to: step 5, step 4

4. Phosphorylation of CCA1
Inputs: Homologues of CCA1 + ATP
Outputs: ADP + phosphorylated Homologues of CCA1
Takes place in: nucleoplasm
Enzyme or catalyst: CK2 alpha:CK2 beta, protein serine/threonine kinase activity (EC 2.7.11.-)
Leads to: step 5

5. Expression of PRR1/TOC1
Outputs: Homologues of TOC1
Takes place in: nucleoplasm
Positive regulators: Homologues of OsGI
Inhibited by: Homologues of CCA1
Where:
  Homologues of TOC1 = any of LOC123127760, LOC123144843, LOC123137489
  Homologues of OsGI = any of LOC542970, LOC123068975, LOC123077506
Leads to: step 6, step 19

6. Expression of CHE
Outputs: Homologues of CHE
Takes place in: nucleoplasm
Inhibited by: Homologues of TOC1
Leads to: step 3

7. Binding of COP1 to ELF3
Inputs: Homologues of COP1 + Homologues of ELF3
Outputs: COP1:ELF3
Takes place in: nucleoplasm
Where:
  Homologues of COP1 = any of LOC123128534, LOC123138400, TraesCS6D02G305800
  COP1:ELF3 = complex of Homologues of COP1, Homologues of ELF3
Leads to: step 8

8. ubiquitin mediated degradation of GI protein
Inputs: Homologues of OsGI
Takes place in: nucleoplasm
Inhibited by: COP1:ELF3

9. conversion of active PHYA into inactive PHYA
Inputs: Homologues of PrA (active)
Outputs: Homologues of PrA (inactive)
Takes place in: cytosol
Where:
  Homologues of PrA = any of TraesCS4B02G052000, TraesCS4A02G262900, TraesCS4D02G052200
Leads to: step 11, step 10

10. conversion of inactive PHYA into active PHYA
Inputs: Homologues of PrA (inactive)
Outputs: Homologues of PrA (active)
Takes place in: cytosol
Leads to: step 11, step 9

11. translocation of PHYA from cytosol to nucleoplasm
Inputs: Homologues of PrA [cytosol]
Outputs: Homologues of PfrA [nucleoplasm]

12. conversion of active PHYB into inactive PHYB
Inputs: Homologues of PrB (active)
Outputs: Homologues of PrB (inactive)
Takes place in: cytosol
Positive regulators: Far-red light
Where:
  Homologues of PrB = any of TraesCS4A02G122500, LOC123097663, LOC123092340
  Far-red light = photon
Leads to: step 14, step 13

13. conversion of inactive PHYB into active PHYB
Inputs: Homologues of PrB (inactive)
Outputs: Homologues of PrB (active)
Takes place in: cytosol
Positive regulators: Red light
Inhibited by: Homologues of ELF3
Where:
  Red light = photon
Leads to: step 14, step 12

14. translocation of PHYB from cytosol to nucleoplasm
Inputs: Homologues of PrB [cytosol]
Outputs: Homologues of PfrB [nucleoplasm]
Where:
  Homologues of PfrB = any of TraesCS4A02G122500, LOC123097663, LOC123092340

15. Activation of CRY
Outputs: CRY
Takes place in: nucleoplasm
Positive regulators: Blue light
Where:
  CRY = any of Homologues of CRY1, Homologues of CRY2
  Homologues of CRY1 = any of LOC100136971, LOC123144624, LOC123127529
  Homologues of CRY2 = any of LOC100136972, TraesCS6A02G223700, TraesCS6D02G211700
  Blue light = photon
Leads to: step 16

16. Formation of COP1:SPA1 complex
Inputs: Homologues of COP1 + TraesCS1D02G417600
Outputs: COP1:SPA1
Takes place in: nucleoplasm
Inhibited by: CRY
Where:
  COP1:SPA1 = complex of Homologues of COP1, TraesCS1D02G417600
Leads to: step 17

17. ubiquitin mediated degradation of HY5
Inputs: Homologues of Hy5
Takes place in: nucleoplasm
Inhibited by: COP1:SPA1
Where:
  Homologues of Hy5 = any of LOC123144357

18. Stabilization of ZTL
Inputs: Homologues of ZTL + Homologues of OsGI
Outputs: ZTL:GI
Takes place in: nucleoplasm
Enzyme or catalyst: Homologues of ZTL, blue light photoreceptor activity
Where:
  Homologues of ZTL = any of LOC123148788, TraesCS6B02G426300, LOC123168584
  ZTL:GI = complex of Homologues of ZTL, Homologues of OsGI
Leads to: step 19

19. ubiquitin mediated degradation of TOC1
Inputs: Homologues of TOC1
Takes place in: nucleoplasm
Inhibited by: ZTL:GI

20. Formation of FKF1:GI complex under blue light
Inputs: Homologues of FKF1 + Homologues of OsGI
Outputs: FKF1:GI
Takes place in: nucleoplasm
Enzyme or catalyst: Homologues of FKF1, blue light photoreceptor activity
Where:
  Homologues of FKF1 = any of LOC123094790, LOC100127072
  FKF1:GI = complex of Homologues of FKF1, Homologues of OsGI

Participating genes (49): LOC100127071, LOC100127072, LOC100136971, LOC100136972, LOC100682474, LOC123043495, LOC123051362, LOC123068975, LOC123071043, LOC123077506, LOC123091474, LOC123092340, LOC123094790, LOC123096439, LOC123097663, LOC123104544, LOC123105124, LOC123112819, LOC123113415, LOC123122302, LOC123122932, LOC123127529, LOC123127760, LOC123128534, LOC123137489, LOC123138400, LOC123144357, LOC123144624, LOC123144843, LOC123147271, LOC123148788, LOC123167076, LOC123168584, LOC123181651, LOC123183422, LOC123187309, LOC542970, TraesCS1D02G417600, TraesCS4A02G122500, TraesCS4A02G262900, TraesCS4B02G052000, TraesCS4D02G052200, TraesCS6A02G223700, TraesCS6A02G412800, TraesCS6B02G426300, TraesCS6B02G462100, TraesCS6D02G211700, TraesCS6D02G305800, TraesCS6D02G397000

Name of the pathway: Circadian rhythm
Plant Reactome R-TAE-8933811; GO: circadian rhythm (GO:0007623)